Fatty acid biosynthesis in Ceratocystis fimbriata CBS 114723

Class: Lipid metabolism. Proteins placed by automatic annotation (unreviewed entries).

Member: very-long-chain (3R)-3-hydroxyacyl-CoA dehydratase (EC 4.2.1.134). Genes: CFIMG_005736RA (A0A2C5WWC8)
  a very-long-chain (3R)-3-hydroxyacyl-CoA = a very-long-chain (2E)-enoyl-CoA + H2O [RHEA:45812]
Member: very-long-chain 3-oxoacyl-CoA reductase (EC 1.1.1.330). Genes: CFIMG_006565RA (A0A2C5WXX1)
  a very-long-chain (3R)-3-hydroxyacyl-CoA + NADP(+) = a very-long-chain 3-oxoacyl-CoA + NADPH + H(+) [RHEA:48680]
